Methane metabolism in Companilactobacillus nantensis
Subsystem of Lactobacillus nantensis DSM 16982 (Tjmoutinho/Lactobacillus), a genome-scale metabolic model of Companilactobacillus nantensis. It holds 3 reactions and 5 genes.
The model file names no subsystems; reactions are grouped by the subsystem or pathway that their identifiers have in BiGG, VMH, KEGG or MetaCyc, so a group may be only a fragment of its pathway.

- ATP + D-fructose-6-phosphate <=> ADP + H+ + D-fructose-1,6-bisphosphate in the cytosol. ATP:D-fructose-6-phosphate 1-phosphotransferase (EC 2.7.1.11), encoded by 1423774_._3_._peg_._1007 or 1423774_._3_._peg_._1494.
- H2O + D-fructose-1,6-bisphosphate => Phosphate + D-fructose-6-phosphate in the cytosol. D-Fructose-1,6-bisphosphate 1-phosphohydrolase (EC 3.1.3.11), encoded by 1423774_._3_._peg_._1707 or 1423774_._3_._peg_._1797.
- D-fructose-1,6-bisphosphate <=> Glycerone-phosphate + Glyceraldehyde3-phosphate in the cytosol. D-fructose-1,6-bisphosphate D-glyceraldehyde-3-phosphate-lyase (glycerone-phosphate-forming) (EC 4.1.2.13), encoded by 1423774_._3_._peg_._319.

Genes: 1423774_._3_._peg_._1007, 1423774_._3_._peg_._1494, 1423774_._3_._peg_._1707, 1423774_._3_._peg_._1797, 1423774_._3_._peg_._319